salvigenin biosynthesis

Organism: Theobroma cacao
Source: CocoaCyc enzyme list, placed on PMN pathways by enzyme name (computationally predicted pathway/genome database)

Reaction steps:
1. (2S)-naringenin + dioxygen + NADPH => apigenin + NADP+ + 2 H2O (EC 1.14.13; RXN-7650)
   enzyme: apigenin synthase, encoded by Thecc.08G196100, Thecc.08G188600, Thecc.08G188700
2. S-adenosyl-L-methionine + apigenin => S-adenosyl-L-homocysteine + genkwanin (EC 2.1.1; RXN-14661)
   no enzyme is linked to this step in the database
3. genkwanin + dioxygen + NADPH + H+ => scutellarein 7-methyl ether + H2O + NADP+ (EC 1.14.13; RXN-14748)
   enzyme: genkwanin 6-hydroxylase, encoded by Thecc.08G017800, Thecc.08G017700, Thecc.08G018300, Thecc.08G017500, Thecc.08G018400, Thecc.08G017900, Thecc.08G018100, Thecc.08G018600, Thecc.08G018700, Thecc.08G017600
4. S-adenosyl-L-methionine + scutellarein 7-methyl ether => cirsimaritin + S-adenosyl-L-homocysteine + H+ (EC 2.1.1; RXN-15528)
   no enzyme is linked to this step in the database
5. S-adenosyl-L-methionine + cirsimaritin => salvigenin + S-adenosyl-L-homocysteine + H+ (EC 2.1.1; RXN-15530)
   no enzyme is linked to this step in the database
6. S-adenosyl-L-methionine + scutellarein 7-methyl ether => ladanein + S-adenosyl-L-homocysteine + H+ (EC 2.1.1; RXN-15529)
   no enzyme is linked to this step in the database
   follows step 3
7. S-adenosyl-L-methionine + genkwanin => H+ + apigenin-7,4'-dimethyl ether + S-adenosyl-L-homocysteine (EC 2.1.1; RXN-14750)
   no enzyme is linked to this step in the database
   follows step 2
8. apigenin-7,4'-dimethyl ether + dioxygen + NADPH + H+ => ladanein + H2O + NADP+ (EC 1.14.13; RXN-14751)
   enzyme: apigenin-7,4'-dimethyl ether 6-hydroxylase, encoded by Thecc.08G017800, Thecc.08G017700, Thecc.08G018300, Thecc.08G017500, Thecc.08G018400, Thecc.08G017900, Thecc.08G018100, Thecc.08G018600, Thecc.08G018700, Thecc.08G017600
9. S-adenosyl-L-methionine + ladanein => H+ + salvigenin + S-adenosyl-L-homocysteine (EC 2.1.1; RXN-14752)
   no enzyme is linked to this step in the database
   follows step 6, 7

Genes (13): Thecc.08G196100, Thecc.08G188600, Thecc.08G188700, Thecc.08G017800, Thecc.08G017700, Thecc.08G018300, Thecc.08G017500, Thecc.08G018400, Thecc.08G017900, Thecc.08G018100, Thecc.08G018600, Thecc.08G018700, Thecc.08G017600

Identifier: PWY-7325
Pathway class: Flavone Biosynthesis
Linked pathways: naringenin -> flavonoid biosynthesis
Evidence in the reference record: computational

Summary (from the reference record of this pathway):
Salvigenin is a flavonoid found in sweet basil (Ocimum basilicum) and numerous other plant species [PMID 20804824, 21893325, 22923679]. Flavonoids are found throughout the plant kingdom where they play diverse and important physiological roles [PMID 21880658]. Many of these structurally diverse compounds also have an impact on human health and the enzymes involved in their production are attractive candidates for metabolic engineering [PMID 21732240]. Notably, salvigenin has neuroprotective effects, likely due to its antioxidant activity [PMID 22899171]. Flavone metabolism in basil appears to occur in complex manner. While apigenin appears to be a general precursor of this pathway multiple routes with varying orders of hydroxylation and methylation seem to be involved in the production of salvigenin [PMID 23184958]. A similar pattern is found in the downstream nevadensin biosynthesis pathway [PMID 23747095]. Both of these pathways take place in the peltate trichomes on basil leaves [PMID 23184958]. The pathway has been delineated based on the experimental approach of integrating biochemical, metabolic and transcript data which provide insights into substrate preferences for the various O-methyltransferases and metabolite fluxes within the metabolic network of salvigenin biosynthesis. The occurrence and availability of accumulating intermediates (genkwanin, apigenin-7,4'-dimethyl ether, ladanein, cirsimaritin and salvigenin) and key compounds such as apigenin and scutellarein 7-methyl ether obtained from metabolite profiles in connection with substrate affinities of 7-O (FOMT1+2), 6-O (FOMT4+6), and 4'-O-methyltransferases (FOMT3+5) directs the order of the metabolite decoration with methyl and hydroxyl groups in this pathway and indicates the most favorable biosynthetic route [PMID 22923679].
